MapMan bin: Coenzyme metabolism > FMN/FAD biosynthesis > lumazine synthase (RibE)
Species: Cenchrus purpureus
Database: MapMan bin assignment (PLAZA 5.0)
Identifier: 7.10.7
Parent bin: Coenzyme metabolism > FMN/FAD biosynthesis

Genes assigned to this bin (3):
- GWHGAORA022405
- GWHGAORA035135
- GWHGAORA062191
